Pathway: Riboflavin metabolism - Arachidicoccus terrestris
KEGG pathway atee00740
Organism: Arachidicoccus terrestris (Prokaryotes > Bacteria > Bacteroidota > Arachidicoccus)
Genes are placed on KEGG's reference pathway by orthology. The organism may not use every step.
Class: Metabolism > Metabolism of cofactors and vitamins

Riboflavin biosynthesis, plants and bacteria, GTP => riboflavin/FMN/FAD (module M00125, partly present):
Step 1: GTP => 2,5-Diamino-6-(5-phospho-D-ribosylamino)pyrimidin-4(3H)-one. GTP + 4 H2O <=> Formate + 2,5-Diamino-6-(5-phospho-D-ribosylamino)pyrimidin-4(3H)-one + 2 Orthophosphate (R00425, EC 3.5.4.25). Catalysed by 3,4-dihydroxy 2-butanone 4-phosphate synthase / GTP cyclohydrolase II: K9M52_02250, ribB (K9M52_11080).
Step 2: 2,5-Diamino-6-(5-phospho-D-ribosylamino)pyrimidin-4(3H)-one => 5-Amino-6-(5'-phosphoribosylamino)uracil. 2,5-Diamino-6-(5-phospho-D-ribosylamino)pyrimidin-4(3H)-one + H2O <=> 5-Amino-6-(5'-phosphoribosylamino)uracil + Ammonia (R03459, EC 3.5.4.26). Catalysed by diaminohydroxyphosphoribosylaminopyrimidine deaminase / 5-amino-6-(5-phosphoribosylamino)uracil reductase: ribD (K9M52_14340).
Step 3: 5-Amino-6-(5'-phosphoribosylamino)uracil => 5-Amino-6-(5'-phospho-D-ribitylamino)uracil. 5-Amino-6-(5'-phospho-D-ribitylamino)uracil + NADP+ <=> 5-Amino-6-(5'-phosphoribosylamino)uracil + NADPH + H+ (R03458, EC 1.1.1.193). Catalysed by diaminohydroxyphosphoribosylaminopyrimidine deaminase / 5-amino-6-(5-phosphoribosylamino)uracil reductase: ribD.
Step 4: 5-Amino-6-(5'-phospho-D-ribitylamino)uracil => 5-Amino-6-(1-D-ribitylamino)uracil. Reaction R07280. No gene is listed for this step.
Step 5: New starting compound: D-Ribulose 5-phosphate => L-3,4-Dihydroxybutan-2-one 4-phosphate. D-Ribulose 5-phosphate <=> L-3,4-Dihydroxybutan-2-one 4-phosphate + Formate (R07281, EC 4.1.99.12). Catalysed by 3,4-dihydroxy 2-butanone 4-phosphate synthase / GTP cyclohydrolase II: K9M52_02250, ribB.
Step 6: 5-Amino-6-(1-D-ribitylamino)uracil + L-3,4-Dihydroxybutan-2-one 4-phosphate => 6,7-Dimethyl-8-(D-ribityl)lumazine. 5-Amino-6-(1-D-ribitylamino)uracil + L-3,4-Dihydroxybutan-2-one 4-phosphate <=> 6,7-Dimethyl-8-(D-ribityl)lumazine + 2 H2O + Orthophosphate (R04457, EC 2.5.1.78). Catalysed by 6,7-dimethyl-8-ribityllumazine synthase: ribH (K9M52_17275).
Step 7: 6,7-Dimethyl-8-(D-ribityl)lumazine => Riboflavin. 2 6,7-Dimethyl-8-(D-ribityl)lumazine <=> Riboflavin + 5-Amino-6-(1-D-ribitylamino)uracil (R00066, EC 2.5.1.9). Catalysed by riboflavin synthase: K9M52_17455.
Step 8: Riboflavin => FMN. ATP + Riboflavin <=> ADP + FMN (R00549, EC 2.7.1.26). Catalysed by riboflavin kinase / FMN adenylyltransferase: K9M52_05310.
Step 9: FMN => FAD. ATP + FMN <=> Diphosphate + FAD (R00161, EC 2.7.7.2). Catalysed by riboflavin kinase / FMN adenylyltransferase: K9M52_05310.

Further reactions:
Dimethylallyl phosphate + Reduced FMN => Prenylated FMNH2. Dimethylallyl phosphate + Reduced FMN <=> Prenylated FMNH2 + Orthophosphate (R11225, EC 2.5.1.129). Catalysed by flavin prenyltransferase: K9M52_05950.
